Vitamin B6 metabolism in Rhinopithecus bieti
Subsystem of 61621 (GEMsforTrophicLevels), a genome-scale metabolic model of Rhinopithecus bieti. It holds 11 reactions and 7 genes.

1. HMR_4064, EC 3.1.3.74
   H2O + pyridoxal-phosphate => Pi + pyridoxal  (cytosol)
   Genes: PHOSPHO2 or SH3BP1 or KLHL23 or NOL12
   Evidence: PMID 1322411, 14522954

2. HMR_4065, EC 2.7.1.35
   ATP + pyridoxal => ADP + H+ + pyridoxal-phosphate  (cytosol)
   Genes: PDXK
   Evidence: PMID 6088736

3. HMR_4071, EC 1.1.3.12, 1.4.3.5
   H2O2 + pyridoxal <=> O2 + pyridoxine  (cytosol)
   Genes: PNPO
   Evidence: PMID 6088736, 9601034

4. HMR_4066, EC 2.7.1.35
   ATP + pyridoxine => ADP + H+ + pyridoxine-phosphate  (cytosol)
   Genes: PDXK
   Evidence: PMID 6088736

5. HMR_4067, EC 1.4.3.5
   O2 + pyridoxine-phosphate => H2O2 + pyridoxal-phosphate  (cytosol)
   Genes: PNPO
   Evidence: PMID 6088736, 9601034

6. HMR_8725, EC 3.1.3.74
   H2O + pyridoxine-phosphate => Pi + pyridoxine  (cytosol)
   Genes: PHOSPHO2

7. HMR_8102, EC 1.2.3.1
   H2O + O2 + pyridoxal => 4-pyridoxate + H2O2  (cytosol)
   Genes: LOC108532294

8. HMR_4068, EC 2.7.1.35
   ATP + pyridoxamine => ADP + H+ + pyridoxamine-phosphate  (cytosol)
   Genes: PDXK
   Evidence: PMID 6088736

9. HMR_4069, EC 1.4.3.5
   H2O + O2 + pyridoxamine-phosphate => H+ + H2O2 + NH3 + pyridoxal-phosphate  (cytosol)
   Genes: PNPO
   Evidence: PMID 6088736, 9601034

10. HMR_8724, EC 3.1.3.74
   H2O + pyridoxamine-phosphate => Pi + pyridoxamine  (cytosol)
   Genes: PHOSPHO2

11. HMR_4070, EC 1.4.3.5
   H2O + O2 + pyridoxamine => H+ + H2O2 + NH3 + pyridoxal  (cytosol)
   Genes: PNPO
   Evidence: PMID 6088736, 9601034

Genes: PHOSPHO2, SH3BP1, KLHL23, NOL12, PDXK, PNPO, LOC108532294